Organism: Roseimaritima multifibrata. Proteins placed by automatic annotation (unreviewed entries).

Member: UDP-glucose 4-epimerase (EC 5.1.3.2). Genes: galE (FF011L_43160, A0A517MKV0)
  UDP-alpha-D-glucose = UDP-alpha-D-galactose [RHEA:22168]

Pathway: galactose metabolism (carbohydrate metabolism) in Roseimaritima multifibrata.
